# Pseudomonas sp. 02C 26

Carbohydrate-active enzymes of this genome, by CAZy family (locus or protein name [GenBank protein]).
Taxonomy ID: 2054914
Lineage: cellular organisms; Bacteria; Pseudomonadati; Pseudomonadota; Gammaproteobacteria; Pseudomonadales; Pseudomonadaceae; Pseudomonas; unclassified Pseudomonas
Glycoside Hydrolases (GH) in 34 proteins; GlycosylTransferases (GT) in 42 proteins; Polysaccharide Lyases (PL) in 3 proteins; Carbohydrate Esterases (CE) in 2 proteins; Carbohydrate-Binding Modules (CBM) in 7 proteins

GH3 (2): CXQ80_18925 [AUF98991.1]; CXQ80_15985 [AUF97223.1]
GH5 (1): CXQ80_17880 [AUF97562.1]
GH13 (4): CXQ80_15285 [AUF97101.1]; CXQ80_15280 (TreS) [AUF97100.1]; CXQ80_10875 (TreS) [AUF96297.1]; CXQ80_15255 [AUF97095.1]
GH15 (1): CXQ80_15200 [AUF97084.1]
GH17 (1): CXQ80_17635 [AUF97518.1]
GH17+GT2 (1): CXQ80_05325 [AUF95287.1]
GH19 (1): CXQ80_05630 [AUF95348.1]
GH23 (3): CXQ80_16050 [AUF97236.1]; CXQ80_04870 [AUF95198.1]; CXQ80_15590 [AUF97158.1]
GH23+CBM50+CBM50 (1): CXQ80_08005 [AUF95785.1]
GH28 (1): CXQ80_09150 [AUF95986.1]
GH33 (1): CXQ80_03245 [AUF94902.1]
GH50 (1): CXQ80_18360 [AUF97647.1]
GH73 (1): CXQ80_06855 [AUF95569.1]
GH77 (1): CXQ80_15250 (MalQ) [AUF97094.1]
GH88 (1): CXQ80_01860 [AUF94654.1]
GH102 (1): CXQ80_01450 [AUF94575.1]
GH103 (2): CXQ80_20840 (MltB) [AUF99011.1]; CXQ80_20805 [AUF98098.1]
GH148 (1): CXQ80_11760 [AUF96454.1]
GH186 (1): CXQ80_01170 [AUF94523.1]
GHnc (3): CXQ80_14185 [AUF96903.1]; CXQ80_16745 [AUF97359.1]; CXQ80_20835 [AUF98104.1]
GT1 (1): CXQ80_10535 [AUF96234.1]
GT2 (9): CXQ80_10425 [AUF96214.1]; CXQ80_11730 [AUF96448.1]; CXQ80_08590 [AUF98874.1]; CXQ80_00915 [AUF94472.1]; CXQ80_01175 [AUF94524.1]; CXQ80_11720 [AUF96446.1]; CXQ80_11705 [AUF96444.1]; CXQ80_19585 [AUF97882.1]; CXQ80_06875 [AUF95573.1]
GT2+GT2+GT4 (1): CXQ80_06870 [AUF95572.1]
GT2+GT4 (1): CXQ80_06950 [AUF98860.1]
GT4 (11): CXQ80_17320 [AUF98979.1]; CXQ80_11715 [AUF98923.1]; CXQ80_21960 [AUF98308.1]; CXQ80_16090 [AUF97244.1]; CXQ80_03640 [AUF94973.1]; CXQ80_17325 [AUF97460.1]; CXQ80_17285 [AUF97453.1]; CXQ80_17355 [AUF97465.1]; CXQ80_01605 [AUF94606.1]; CXQ80_11710 [AUF96445.1]; CXQ80_19090 [AUF97787.1]
GT5 (1): CXQ80_15240 [AUF97092.1]
GT9 (2): CXQ80_21970 (WaaF) [AUF98310.1]; CXQ80_21965 (WaaC) [AUF98309.1]
GT19 (1): CXQ80_05445 [AUF95311.1]
GT26 (1): CXQ80_11700 [AUF96443.1]
GT28 (1): CXQ80_19300 (MurG) [AUF97829.1]
GT30 (1): CXQ80_01670 [AUF94617.1]
GT35 (1): CXQ80_01085 [AUF94506.1]
GT51 (4): CXQ80_00660 [AUF94421.1]; CXQ80_02325 [AUF94743.1]; CXQ80_20080 (MrcB) [AUF97968.1]; CXQ80_00775 [AUF94444.1]
GT84+GH189+GH94 (1): CXQ80_11855 [AUF96471.1]
GT104 (1): CXQ80_17060 [AUF97412.1]
GT119 (2): CXQ80_19305 (FtsW) [AUF97830.1]; CXQ80_20845 [AUF98105.1]
PL5 (2): CXQ80_19615 [AUF97886.1]; CXQ80_08550 [AUF95880.1]
PL7 (1): CXQ80_14855 [AUF97024.1]
CE4 (1): CXQ80_07420 [AUF95675.1]
CE11 (1): CXQ80_19270 [AUF97823.1]
CBM48+GH13 (3): CXQ80_15265 (GlgX) [AUF97097.1]; CXQ80_15245 (TreZ) [AUF97093.1]; CXQ80_15275 [AUF97099.1]
CBM50 (3): CXQ80_01800 [AUF94642.1]; CXQ80_22530 [AUF98405.1]; CXQ80_05530 [AUF95328.1]